L-isoleucine biosynthesis in Victivallis lenta

Class: Amino-acid biosynthesis. Proteins placed by automatic annotation (unreviewed entries).

Sub-pathway: L-isoleucine from 2-oxobutanoate
Step 1 of 4: acetolactate synthase (EC 2.2.1.6). Genes: ilvN (FYJ85_08315, A0A844G2C7), ilvB (FYJ85_14060, A0A844G5C7), ilvB (FYJ85_20145, A0A844G9Y3)
  2 pyruvate + H(+) = (2S)-2-acetolactate + CO2 [RHEA:25249]
Step 2 of 4: ketol-acid reductoisomerase (NADP(+)) (EC 1.1.1.86); ketol-acid reductoisomerase [NAD(P)(+)] (EC 1.1.1.383). Genes: ilvC (FYJ85_01885, A0A844FYI4)
  (2R)-2,3-dihydroxy-3-methylbutanoate + NADP(+) = (2S)-2-acetolactate + NADPH + H(+) [RHEA:22068]
  (2R,3R)-2,3-dihydroxy-3-methylpentanoate + NADP(+) = (S)-2-ethyl-2-hydroxy-3-oxobutanoate + NADPH + H(+) [RHEA:13493]
Step 3 of 4: dihydroxy-acid dehydratase (EC 4.2.1.9). Genes: ilvD (FYJ85_01610, A0A844FXY7)
  (2R,3R)-2,3-dihydroxy-3-methylpentanoate = (S)-3-methyl-2-oxopentanoate + H2O [RHEA:27694]
  (2R)-2,3-dihydroxy-3-methylbutanoate = 3-methyl-2-oxobutanoate + H2O [RHEA:24809]
Step 4 of 4: branched-chain-amino-acid transaminase (EC 2.6.1.42). Genes: FYJ85_14015 (A0A844G5I5)
  L-valine + 2-oxoglutarate = 3-methyl-2-oxobutanoate + L-glutamate [RHEA:24813]
  L-isoleucine + 2-oxoglutarate = (S)-3-methyl-2-oxopentanoate + L-glutamate [RHEA:24801]
  L-leucine + 2-oxoglutarate = 4-methyl-2-oxopentanoate + L-glutamate [RHEA:18321]
